# Chlorocyclohexane and chlorobenzene degradation - Vreelandella sp. SM1641
KEGG pathway vrs00361
Organism: Vreelandella sp. SM1641 (Prokaryotes > Bacteria > other Gammaproteobacteria > Vreelandella)
Genes are placed on KEGG's reference pathway by orthology. The organism may not use every step.
Class: Metabolism > Xenobiotics biodegradation and metabolism

[Reactions]
Chloranil => Tetrachlorohydroquinone. Tetrachlorohydroquinone + NAD+ <=> Chloranil + NADH + H+ (R11585, EC 1.1.1.404). Catalysed by tetrachlorobenzoquinone reductase: V8F66_21060.
2-Chloromaleylacetate => 2-Maleylacetate. 2-Chloromaleylacetate + NADH <=> 2-Maleylacetate + NAD+ + Cl- (R05355, EC 1.3.1.32). Catalysed by maleylacetate reductase: V8F66_07090.
Benzene-1,2,4-triol => 2-Maleylacetate. Benzene-1,2,4-triol + Oxygen <=> 2-Maleylacetate (R03891, EC 1.13.11.37). Catalysed by hydroxyquinol 1,2-dioxygenase: V8F66_07105.
2,5-Dichloro-4-oxohex-2-enedioate => 2-Chloro-3-oxoadipate. 2,5-Dichloro-4-oxohex-2-enedioate + 2 NADH + 2 H+ <=> 2-Chloro-3-oxoadipate + Hydrochloric acid + 2 NAD+ (R06848, EC 1.3.1.32). Catalysed by maleylacetate reductase: V8F66_07090.
Chloroacetic acid => Glycolate. Chloroacetic acid + H2O <=> Glycolate + Hydrochloric acid (R05287, EC 3.8.1.2, 3.8.1.3). Catalysed by 2-haloacid dehalogenase: V8F66_14065, V8F66_16005; haloacetate dehalogenase: V8F66_16115.
4-Chlorocatechol => 3-Chloro-cis,cis-muconate. 4-Chlorocatechol + Oxygen <=> 3-Chloro-cis,cis-muconate (R04258, EC 1.13.11.1). Catalysed by catechol 1,2-dioxygenase: catA (V8F66_20710), catA (V8F66_20790).
3-Chloro-cis,cis-muconate => Protoanemonin. 3-Chloro-cis,cis-muconate <=> Protoanemonin + Hydrochloric acid + CO2 (R05390, EC 5.5.1.1). Catalysed by muconate cycloisomerase: V8F66_20800.
Tetrachlorocatechol => Tetrachloro-cis,cis-muconate. Tetrachlorocatechol + Oxygen <=> Tetrachloro-cis,cis-muconate (R09134, EC 1.13.11.1). Catalysed by catechol 1,2-dioxygenase: catA.
2,3,5-Trichloromaleylacetate => 2,4-Dichloro-3-oxoadipate. 2,3,5-Trichloromaleylacetate + 2 NADH + 2 H+ <=> 2,4-Dichloro-3-oxoadipate + 2 NAD+ + Hydrochloric acid (R09137, EC 1.3.1.32). Catalysed by maleylacetate reductase: V8F66_07090.
2,3,5-Trichloromaleylacetate => 2,4-Dichloro-3-oxoadipate. 2,3,5-Trichloromaleylacetate + 2 NADPH + 2 H+ <=> 2,4-Dichloro-3-oxoadipate + 2 NADP+ + Hydrochloric acid (R09138, EC 1.3.1.32). Catalysed by maleylacetate reductase: V8F66_07090.
